Organism: Pyramidobacter porci. Proteins placed by automatic annotation (unreviewed entries).

Sub-pathway: S-adenosyl-L-methionine from L-methionine
Step 1 of 1: methionine adenosyltransferase (EC 2.5.1.6). Genes: metK (FYJ74_00380, A0A6L5Y899)
  L-methionine + ATP + H2O = S-adenosyl-L-methionine + phosphate + diphosphate [RHEA:21080]

Pathway: S-adenosyl-L-methionine biosynthesis (amino-acid biosynthesis) in Pyramidobacter porci.
